Organism: Schrenkiella parvula
Source: MapMan bin assignment (PLAZA 5.0)

Module N (4):
Sp6g02490, Sp6g34370, SpUN1596_0010, SpUn1854_0010

Module Q (4):
Sp1g14840, Sp3g25870, Sp5g34060, Sp6g31830

Module P (2):
Sp3g25610, Sp3g25940

Non-core modules (39):
Sp3g07060, Sp5g31350, Sp3g16520, Sp4g24480, Sp4g15520, Sp4g28590, Sp6g25590, Sp5g13330, Sp5g00730, Sp1g03460, Sp4g29630, Sp2g12300, Sp2g18390, Sp7g35520, Sp2g30220, Sp1g34390, Sp1g12820, Sp1g36030, Sp5g22300, Sp1g17430, Sp3g02140, Sp2g13760, Sp3g33600, Sp2g13460, Sp7g32480,
Sp5g04900, Sp7g18580, Sp4g13950, Sp6g00620, Sp2g26590, Sp3g05220, Sp2g29060, Sp6g34890, Sp7g25950, Sp4g10520, Sp3g02110, Sp7g15010, Sp3g10480, Sp6g15000

Assembly (1):
Sp5g31180

MapMan bin: Cellular respiration > oxidative phosphorylation > NADH dehydrogenase complex
Identifier: 2.4.1
Parent bin: Cellular respiration > oxidative phosphorylation
Child terms with annotated genes: Cellular respiration > oxidative phosphorylation > NADH dehydrogenase complex > module N (electron input) (4); Cellular respiration > oxidative phosphorylation > NADH dehydrogenase complex > module Q (electron output) (4); Cellular respiration > oxidative phosphorylation > NADH dehydrogenase complex > module P (proton translocation) (2); Cellular respiration > oxidative phosphorylation > NADH dehydrogenase complex > non-core modules (39); Cellular respiration > oxidative phosphorylation > NADH dehydrogenase complex > assembly (1)
